L-phenylalanine biosynthesis in Luteimonas deserti

Class: Amino-acid biosynthesis. Proteins placed by automatic annotation (unreviewed entries).

Sub-pathway: phenylpyruvate from prephenate
Step 1 of 1: prephenate dehydratase (EC 4.2.1.51); chorismate mutase (EC 5.4.99.5). Genes: pheA (H0E82_11160, A0A7Z0TYW9)
  prephenate + H(+) = 3-phenylpyruvate + CO2 + H2O [RHEA:21648]
  chorismate = prephenate [RHEA:13897]
